Hydrogen sulfide biosynthesis in Citrifermentans bemidjiense Bem

Class: Sulfur metabolism. Proteins placed by automatic annotation (unreviewed entries).

Sub-pathway: sulfite from sulfate
Step 1 of 3: sulfate adenylyltransferase (EC 2.7.7.4). Genes: cysN-1 (Gbem_2352, B5EF55)
  sulfate + ATP + H(+) = adenosine 5'-phosphosulfate + diphosphate [RHEA:18133]
